Glycine biosynthesis in Pseudomonas lini

Class: Amino-acid biosynthesis. Proteins placed by automatic annotation (unreviewed entries).

Sub-pathway: glycine from L-serine
Step 1 of 1: glycine hydroxymethyltransferase (EC 2.1.2.1). Genes: glyA (SAMN04490191_1923, A0A0J6H874), glyA (SAMN04490191_1578, A0A0J6HBR8), glyA (SAMN04490191_2271, A0A0J6HD05)
  (6R)-5,10-methylene-5,6,7,8-tetrahydrofolate + glycine + H2O = (6S)-5,6,7,8-tetrahydrofolate + L-serine [RHEA:15481]
